Organism: Ruminococcus bovis. Proteins placed by automatic annotation (unreviewed entries).

Sub-pathway: phosphatidylglycerol from CDP-diacylglycerol
Step 1 of 2: CDP-diacylglycerol--glycerol-3-phosphate 1-phosphatidyltransferase (EC 2.7.8.5). Genes: E5Z56_01175 (A0A4P8XVL2), pgsA (E5Z56_03470, A0A4P8XWU2)
  a CDP-1,2-diacyl-sn-glycerol + sn-glycerol 3-phosphate = a 1,2-diacyl-sn-glycero-3-phospho-(1'-sn-glycero-3'-phosphate) + CMP + H(+) [RHEA:12593]

Pathway: phosphatidylglycerol biosynthesis (phospholipid metabolism) in Ruminococcus bovis.
